L-proline biosynthesis in Pseudoteredinibacter isoporae

Class: Amino-acid biosynthesis. Proteins placed by automatic annotation (unreviewed entries).

Sub-pathway: L-glutamate 5-semialdehyde from L-glutamate
Step 1 of 2: glutamate 5-kinase (EC 2.7.2.11). Genes: proB (HNR48_001135, A0A7X0JRC0)
  L-glutamate + ATP = L-glutamyl 5-phosphate + ADP [RHEA:14877]
Step 2 of 2: glutamate-5-semialdehyde dehydrogenase (EC 1.2.1.41). Genes: proA (HNR48_003239, A0A7X0JVC2)
  L-glutamate 5-semialdehyde + phosphate + NADP(+) = L-glutamyl 5-phosphate + NADPH + H(+) [RHEA:19541]

Sub-pathway: L-proline from L-glutamate 5-semialdehyde
Step 1 of 1: pyrroline-5-carboxylate reductase (EC 1.5.1.2). Genes: proC (HNR48_000179, A0A7X0MTU0)
  L-proline + NAD(+) = (S)-1-pyrroline-5-carboxylate + NADH + 2 H(+) [RHEA:14105]
  L-proline + NADP(+) = (S)-1-pyrroline-5-carboxylate + NADPH + 2 H(+) [RHEA:14109]
